9601 (GEMsforTrophicLevels): Tryptophan metabolism
Organism: Pongo abelii
19 reactions and 23 genes.

- crotonyl-CoA + H2O -> (S)-3-hydroxybutyryl-CoA in the mitochondria. HMR_3164 (EC 4.2.1.17), encoded by ECHS1 and HADHA and EHHADH. PMID 1735445, 8012501, 8188243, 13295248.
- (S)-3-hydroxybutyryl-CoA + NAD+ -> acetoacetyl-CoA + H+ + NADH in the mitochondria. HMR_3166 (EC 1.1.1.35, 1.1.1.211), encoded by HADHA and HADH and HSD17B10. PMID 10231530, 10329704, 1651711, 1735445, 6773478, 7150615, 8188243, 8687463, 9553139.
- acetoacetyl-CoA + CoA <-> 2 acetyl-CoA in the mitochondria. HMR_3885 (EC 2.3.1.9), encoded by ACAT1. PMID 10064897, 10806397, 1121274, 11330060, 15733928, 1679347, 16927236, 17236799, 1735445, 1979337, 3194209, 6131897, 6378901, 7911016, 8241273, 3709573.
- 2-amino-3-carboxymuconate semialdehyde -> H+ + H2O + quinolinate in the cytosol. HMR_4250, no gene assigned.
- 3-hydroxy-L-kynurenine + H+ -> 3-hydroxykynurenamine + CO2 in the cytosol. HMR_8091 (EC 4.1.1.28), encoded by DDC.
- 3-hydroxykynurenamine + O2 -> 4,8-dihydroxyquinoline + H+ + H2O2 + NH3 in the cytosol. HMR_8092 (EC 1.4.3.4), encoded by MAOA or MAOB.
- H2O + indole-3-acetaldehyde + NAD+ -> 2 H+ + indoleacetate + NADH in the mitochondria. HMR_8563 (EC 1.2.1.4, 1.2.1.5), encoded by ALDH2 or ENSPPYG00000019051 or ENSPPYG00000025927.
- AKG + kynurenine -> 4-(2-aminophenyl)-2,4-dioxobutanoate + glutamate in the cytosol. HMR_8564 (EC 2.6.1.7), encoded by ENSPPYG00000001176 or AADAT or LOC100452866.
- 4-(2-aminophenyl)-2,4-dioxobutanoate -> 4-hydroxy-2-quinolinecarboxylic acid + H2O in the cytosol. HMR_8565, no gene assigned.
- H+ + melatonin + NADPH + O2 -> 6-hydroxymelatonin + H2O + NADP+ in the cytosol. HMR_8566 (EC 1.14.14.1), encoded by CYP1A1 or CYP1A2 or ENSPPYG00000012485.
- H2O + melatonin <-> 6-hydroxymelatonin + 2 H+ in the cytosol. RE2426 (EC 3.4.21.59), no gene assigned. PMID 12044950.
- AKG + kynurenine <-> glutamate + H2O + 4-hydroxy-2-quinolinecarboxylic acid in the mitochondria. Kynurenine-Oxoglutarate Transaminase (EC 2.6.1.7), encoded by ENSPPYG00000001176 or AADAT. PMID 10756023.
- AKG + 3-hydroxy-L-kynurenine <-> glutamate + H2O + xanthurenate in the mitochondria. Kynurenine-Oxoglutarate Transaminase (EC 2.6.1.7), encoded by AADAT. PMID 10559215, 8908429.
- NADP+ + 5-hydroxytryptophol <-> H+ + NADPH + 5-hydroxyindoleacetaldehyde in the mitochondria. Alcohol Dehydrogenase (EC 1.1.1.1), encoded by ADHFE1. PMID 10336614.
- H2O + NAD+ + 5-hydroxyindoleacetaldehyde -> 2 H+ + NADH + 5-hydroxyindoleacetate in the mitochondria. 5-Hydroxyindoleacetaldehyde:NAD+ Oxidoreductase, Mitochondrial (EC 1.5.1.12), encoded by ALDH4A1 or ALDH2 or ENSPPYG00000019051. PMID 11306106.
- 4 H+ + 3 melatonin + 4 O2- -> 3 formyl-N-acetyl-5-methoxykynurenamine + 2 H2O in the cytosol. RE2439 (EC 2.5.1.18), no gene assigned. PMID 12044950.
- GSH + 3-hydroxykynurenine-O-beta-D-glucoside <-> H2O + glutathionyl-3-hydroxykynurenine glucoside in the mitochondria. Glutathione Transferase (EC 2.5.1.18), encoded by MGST1 or GSTZ1 or GSTK1. PMID 10409626.
- H2O + melatonin <-> H+ + melatonin radical in the cytosol. RE2601C (EC 3.4.15.1), no gene assigned. PMID 12044950.
- melatonin radical -> cyclic-3-hydroxymelatonin + H+ in the cytosol. RE2746C, no gene assigned. PMID 12044950.

Genes: ECHS1, HADHA, EHHADH, HADH, HSD17B10, ACAT1, DDC, MAOA, MAOB, ALDH2, ENSPPYG00000019051, ENSPPYG00000025927, ENSPPYG00000001176, AADAT, LOC100452866, CYP1A1, CYP1A2, ENSPPYG00000012485, ALDH4A1, ADHFE1, MGST1, GSTZ1, GSTK1